Organism: Mus musculus (translated from human by orthology)

Regulation collected from pathway and interaction resources:
1. Max (Protein max) activates [this gene product] [HINT, HPRD, IntAct, Lit-BM-17, SIGNOR, SPIKE; PMID 33961781, 9184233, 18271930, 20946988, 25609649, 27705803, 7954804]
2. Myc (Myc proto-oncogene protein) induces transcription of [this gene product] [ExTRI, ReMap, TFactS, DoRothEA confidence A; PMID 11983916, 19086036]
3. Ar (Androgen receptor) regulates transcription of [this gene product] [HTRIdb; PMID 20610535]
4. Foxp3 (Forkhead box protein P3) regulates transcription of [this gene product] [HTRIdb; PMID 20554955]
5. Binding partners, no direction known: Mlx [HINT, HPRD, Lit-BM-17, SPIKE; PMID 10918583, 11230181, 33961781]; [this gene product] [HINT, HPRD, Lit-BM-17; PMID 10918583, 9184233]; Sin3a [HPRD, Lit-BM-17, SPIKE; PMID 9184233]

Target: Mnt
Identifier: O08789
Protein name: Max-binding protein MNT